A KEGG organism pathway
Organism: Lagenorhynchus albirostris (white-beaked dolphin) (Eukaryotes > Animals > Mammals > Artiodactyla)
Derived from the reference map by orthology, which does not show that the pathway is active here.

Interactions and regulation (reference wiring, genes placed by orthology)
Key: -> activation, -| inhibition, => induced expression, =| repressed expression, --- binding, -+- dissociation, ..> indirect effect, -/- lost interaction, ... state change.
NOS1 is linked to GUCY1A1 group (GUCY1A1, GUCY1A2, GUCY1B1, 132509003 [GUCY1B]) and HRAS group (HRAS, KRAS, NRAS, 132518481 [HRAS]) via Nitric oxide
HRAS group -> BRAF/RAF1/ARAF
BRAF/RAF1/ARAF -> MAP2K1/MAP2K2
MAP2K1/MAP2K2 -> MAPK3/MAPK1
MAPK3/MAPK1 -> PLA2G4A group (PLA2G4A, PLA2G4E, PLA2G4F, PLA2G4D, 132519755 [PLA2G4])
PLA2G4A group is linked to PRKCA/PRKCB/PRKCG via Arachidonate
PRKCA/PRKCB/PRKCG is linked to CACNA1A via Calcium cation
CACNA1A is linked to Calcium cation via PRKCA/PRKCB/PRKCG
GUCY1A1 group is linked to PRKG1/PRKG2 via 3',5'-Cyclic GMP
PRKG1/PRKG2 -> PPP1R17
PPP1R17 -| PPP2R1A group (PPP2R1A, PPP2R1B, PPP2CB, PPP2CA)
PPP2R1A group -| MAP2K1/MAP2K2; MAPK3/MAPK1; PRKCA/PRKCB/PRKCG
GRID2 is linked to L-Glutamate (relation type not given)
GRM1 is linked to L-Glutamate (relation type not given)
GRM1 -> GNA12 group (GNA12, GNAO1, GNAZ, GNAI3, GNAI1, GNAI2, GNAS, GNA13, 132505630 [GNAS]); GNAQ/GNA11
GNAQ/GNA11 -> PLCB4 group (PLCB4, PLCB1, PLCB2, PLCB3)
PLCB4 group is linked to PRKCA/PRKCB/PRKCG via Diacylglycerol
PLCB4 group is linked to ITPR1/ITPR2/ITPR3 via D-myo-Inositol 1,4,5-trisphosphate
GNA12 group -> PLA2G4A group
GRIA1/GRIA2/GRIA3 is linked to L-Glutamate (relation type not given)
GRIA1/GRIA2/GRIA3 -> LYN
LYN -> PRKCA/PRKCB/PRKCG
RYR1 is linked to Calcium cation and CACNA1A via PRKCA/PRKCB/PRKCG
CRH -> CRHR1
CRHR1 -> GNA12 group
IGF1 -> IGF1R
IGF1R -> GNA12 group

Genes
PRKCA (132511773): classical protein kinase C alpha type [K02677; EC 2.7.11.13]
132518481: GTPase HRas [K02833]
HRAS (132525489): GTPase HRas [K02833]
PPP2R1A (132509767): (RefSeq) serine/threonine-protein phosphatase 2A 65 kDa regulatory subunit A alpha isoform isoform X1 [K03456]
PPP2R1B (132526295): (RefSeq) serine/threonine-protein phosphatase 2A 65 kDa regulatory subunit A beta isoform isoform X1 [K03456]
CACNA1A (132517550): voltage-dependent calcium channel P/Q type alpha-1A [K04344]
GNA12 (132505945): guanine nucleotide-binding protein subunit alpha-12 [K04346]
BRAF (132524511): B-Raf proto-oncogene serine/threonine-protein kinase [K04365; EC 2.7.11.1]
RAF1 (132526780): RAF proto-oncogene serine/threonine-protein kinase [K04366; EC 2.7.11.1]
MAP2K1 (132522244): mitogen-activated protein kinase kinase 1 [K04368; EC 2.7.12.2]
MAP2K2 (132517752): mitogen-activated protein kinase kinase 2 [K04369; EC 2.7.12.2]
MAPK3 (132504703): mitogen-activated protein kinase 1/3 [K04371; EC 2.7.11.24]
MAPK1 (132532361): mitogen-activated protein kinase 1/3 [K04371; EC 2.7.11.24]
PPP2CB (132512585): (RefSeq) serine/threonine-protein phosphatase 2A catalytic subunit beta isoform isoform X1 [K04382; EC 3.1.3.16]
PPP2CA (132517065): (RefSeq) serine/threonine-protein phosphatase 2A catalytic subunit alpha isoform [K04382; EC 3.1.3.16]
GNAO1 (132510011): guanine nucleotide-binding protein G(o) subunit alpha [K04534]
GNAZ (132532143): guanine nucleotide-binding protein G(z) subunit alpha [K04535]
CRHR1 (132510825): corticotropin releasing hormone receptor 1 [K04578]
GRM1 (132530407): (RefSeq) metabotropic glutamate receptor 1 isoform X1 [K04603]
GNAI3 (132514550): guanine nucleotide-binding protein G(i) subunit alpha [K04630]
GNAI1 (132524791): guanine nucleotide-binding protein G(i) subunit alpha [K04630]
GNAI2 (132526992): guanine nucleotide-binding protein G(i) subunit alpha [K04630]
132505630: guanine nucleotide-binding protein G(s) subunit alpha [K04632]
GNAS (132506025): guanine nucleotide-binding protein G(s) subunit alpha [K04632]
GNAQ (132523574): guanine nucleotide-binding protein G(q) subunit alpha [K04634]
GNA11 (132517779): guanine nucleotide-binding protein subunit alpha-11 [K04635]
GNA13 (132510910): guanine nucleotide-binding protein subunit alpha-13 [K04639]
ITPR1 (132526831): (RefSeq) inositol 1,4,5-trisphosphate receptor type 1 [K04958]
ITPR2 (132529762): inositol 1,4,5-triphosphate receptor type 2 [K04959]
ITPR3 (132527248): (RefSeq) inositol 1,4,5-trisphosphate receptor type 3 isoform X1 [K04960]
RYR1 (132510054): (RefSeq) ryanodine receptor 1 isoform X1 [K04961]
IGF1R (132523918): insulin-like growth factor 1 receptor [K05087; EC 2.7.10.1]
GRIA1 (132518535): glutamate receptor 1 [K05197]
GRIA2 (132519158): glutamate receptor 2 [K05198]
GRIA3 (132513563): glutamate receptor 3 [K05199]
GRID2 (132519179): glutamate receptor delta-2 subunit [K05207]
CRH (132508312): corticotropin-releasing hormone [K05256]
IGF1 (132528728): insulin-like growth factor 1 [K05459]
LYN (132508325): tyrosine-protein kinase Lyn [K05854; EC 2.7.10.2]
PLCB4 (132504838): phosphatidylinositol phospholipase C, beta [K05858; EC 3.1.4.11]
PLCB1 (132505000): phosphatidylinositol phospholipase C, beta [K05858; EC 3.1.4.11]
PLCB2 (132519210): phosphatidylinositol phospholipase C, beta [K05858; EC 3.1.4.11]
PLCB3 (132525685): phosphatidylinositol phospholipase C, beta [K05858; EC 3.1.4.11]
PRKG1 (132506809): cGMP-dependent protein kinase 1 [K07376; EC 2.7.11.12]
KRAS (132529771): GTPase KRas [K07827]
NRAS (132514489): GTPase NRas [K07828]
PPP1R17 (132524194): (RefSeq) protein phosphatase 1 regulatory subunit 17 [K08067]
ARAF (132514107): A-Raf proto-oncogene serine/threonine-protein kinase [K08845; EC 2.7.11.1]
GUCY1A1 (132519601): guanylate cyclase soluble subunit alpha [K12318; EC 4.6.1.2]
GUCY1A2 (132525381): guanylate cyclase soluble subunit alpha [K12318; EC 4.6.1.2]
132509003: guanylate cyclase soluble subunit beta [K12319; EC 4.6.1.2]
GUCY1B1 (132519603): guanylate cyclase soluble subunit beta [K12319; EC 4.6.1.2]
NOS1 (132532121): nitric-oxide synthase, brain [K13240; EC 1.14.13.39]
PLA2G4A (132515781): cytosolic phospholipase A2 [K16342; EC 3.1.1.4]
132519755: cytosolic phospholipase A2 [K16342; EC 3.1.1.4]
PLA2G4E (132519779): cytosolic phospholipase A2 [K16342; EC 3.1.1.4]
PLA2G4F (132519786): cytosolic phospholipase A2 [K16342; EC 3.1.1.4]
PLA2G4D (132519800): cytosolic phospholipase A2 [K16342; EC 3.1.1.4]
PRKG2 (132519263): cGMP-dependent protein kinase 2 [K19477; EC 2.7.11.12]
PRKCB (132504690): classical protein kinase C beta type [K19662; EC 2.7.11.13]
PRKCG (132509757): classical protein kinase C gamma type [K19663; EC 2.7.11.13]

Name of this pathway: Long-term depression - Lagenorhynchus albirostris (white-beaked dolphin)
KEGG pathway lalb04730
Class: Organismal Systems > Nervous system

Cerebellar long-term depression (LTD), thought to be a molecular and cellular basis for cerebellar learning, is a process involving a decrease in the synaptic strength between parallel fiber (PF) and Purkinje cells (PCs) induced by the conjunctive activation of PFs and climbing fiber (CF). Multiple signal transduction pathways have been shown to be involved in this process. Activation of PFs terminating on spines in dendritic branchlets leads to glutamate release and activation of both AMPA and mGluRs. Activation of CFs, which make multiple synaptic contacts on proximal dendrites, also via AMPA receptors, opens voltage-gated calcium channels (VGCCs) and causes a generalized influx of calcium. These cellular signals, generated from two different synaptic origins, trigger a cascade of events culminating in a phosphorylation-dependent, long-term reduction in AMPA receptor sensitivity at the PF-PC synapse. This may take place either through receptor internalization and/or through receptor desensitization.
